Organism: Gossypium hirsutum
Source: MapMan bin assignment (PLAZA 5.0)

Genes assigned to this bin (4):
Gohir.A11G054600, Gohir.A11G227533, Gohir.D11G058200, Gohir.D11G231200

MapMan bin: Nucleotide metabolism > pyrimidines > de novo biosynthesis > carbamoyl phosphate synthetase heterodimer > small subunit
Identifier: 6.2.1.1.2
Parent bin: Nucleotide metabolism > pyrimidines > de novo biosynthesis > carbamoyl phosphate synthetase heterodimer
